Glycerophospholipid metabolism - Aristaeella lactis
KEGG pathway alac00564
Organism: Aristaeella lactis (Prokaryotes > Bacteria > Clostridia > Aristaeella)
Projected from a reference pathway through KEGG orthologs, so not all of it need apply to this organism.
Only part of this genome's gene assignments is listed here.
Class: Metabolism > Lipid metabolism

[Reactions]
- sn-Glycerol 3-phosphate <=> Glycerone phosphate. sn-Glycerol 3-phosphate + NAD+ <=> Glycerone phosphate + NADH + H+ (R00842, EC 1.1.1.94). Catalysed by glycerol-3-phosphate dehydrogenase (NAD(P)+): JYE50_04605.
- sn-Glycerol 3-phosphate <=> Glycerone phosphate. sn-Glycerol 3-phosphate + NADP+ <=> Glycerone phosphate + NADPH + H+ (R00844, EC 1.1.1.94). Catalysed by glycerol-3-phosphate dehydrogenase (NAD(P)+): JYE50_04605.
- sn-Glycerol 3-phosphate => 1-Acyl-sn-glycerol 3-phosphate. Acyl phosphate + sn-Glycerol 3-phosphate <=> 1-Acyl-sn-glycerol 3-phosphate + Orthophosphate (R12241, EC 2.3.1.275). Catalysed by acyl phosphate:glycerol-3-phosphate acyltransferase: plsY (JYE50_04140).
- CDP-diacylglycerol => Phosphatidylglycerophosphate. CDP-diacylglycerol + sn-Glycerol 3-phosphate <=> CMP + Phosphatidylglycerophosphate (R01801, EC 2.7.8.5). Catalysed by CDP-diacylglycerol---glycerol-3-phosphate 3-phosphatidyltransferase: pgsA (JYE50_12095).
- CDP-diacylglycerol + Phosphatidylglycerol => Cardiolipin. Phosphatidylglycerol + CDP-diacylglycerol <=> Cardiolipin + CMP (R02030, EC 2.7.8.41). Catalysed by cardiolipin synthase (CMP-forming): pgsA (JYE50_12690).

[Other genes on the map]
- JYE50_04470: alpha/beta hydrolase [K01048; EC 3.1.1.5]
